Dimethylallyl diphosphate biosynthesis in Actinotalea fermentans

Class: Isoprenoid biosynthesis. Proteins placed by automatic annotation (unreviewed entries).

Sub-pathway: dimethylallyl diphosphate from (2E)-4-hydroxy-3-methylbutenyl diphosphate
Step 1 of 1: 4-hydroxy-3-methylbut-2-enyl diphosphate reductase (EC 1.17.7.4). Genes: ispH (AFE02nite_13840, A0A511YWR5)
  isopentenyl diphosphate + 2 oxidized [2Fe-2S]-[ferredoxin] + H2O = (2E)-4-hydroxy-3-methylbut-2-enyl diphosphate + 2 reduced [2Fe-2S]-[ferredoxin] + 2 H(+) [RHEA:24488]
  dimethylallyl diphosphate + 2 oxidized [2Fe-2S]-[ferredoxin] + H2O = (2E)-4-hydroxy-3-methylbut-2-enyl diphosphate + 2 reduced [2Fe-2S]-[ferredoxin] + 2 H(+) [RHEA:24825]
